Pathway: Phosphatidylinositol signaling system - Rhinichthys klamathensis goyatoka (western speckled dace)
KEGG pathway rkg04070
Organism: Rhinichthys klamathensis goyatoka (western speckled dace) (Eukaryotes > Animals > Fishes > Cypriniformes)
Derived from the reference map by orthology, which does not show that the pathway is active here.
Class: Environmental Information Processing > Signal transduction

Reactions:
1D-myo-Inositol 3-phosphate => myo-Inositol. 1D-myo-Inositol 3-phosphate + H2O <=> myo-Inositol + Orthophosphate (R01187, EC 3.1.3.25). Catalysed by myo-inositol-1(or 4)-monophosphatase: impa1 (130076054), impa2 (130077981).
myo-Inositol + CDP-diacylglycerol => 1-Phosphatidyl-D-myo-inositol. CDP-diacylglycerol + myo-Inositol <=> CMP + 1-Phosphatidyl-D-myo-inositol (R01802, EC 2.7.8.11). Catalysed by CDP-diacylglycerol--inositol 3-phosphatidyltransferase: cdipt (130075224).
1-Phosphatidyl-D-myo-inositol => 1,2-Diacyl-sn-glycerol + Inositol 1-phosphate. 1-Phosphatidyl-D-myo-inositol + H2O <=> Inositol 1-phosphate + 1,2-Diacyl-sn-glycerol (R03332, EC 3.1.4.11). Catalysed by phosphatidylinositol phospholipase C, gamma-1: plcg1 (130077783); phosphatidylinositol phospholipase C, delta: plcd1b (130070974), plcd1a (130083836), plcd3b (130087286), plcd3a (130094977), plcd4b (130096607), plcd4a (130100393); phosphatidylinositol phospholipase C, beta: plcb4a (130075784), 130075785, plcb3 (130078051), plcb2 (130085702); phosphatidylinositol phospholipase C, gamma-2: plcg2 (130094821); phosphatidylinositol phospholipase C, epsilon: plce1 (130080556).
Inositol 1-phosphate => myo-Inositol. Inositol 1-phosphate + H2O <=> myo-Inositol + Orthophosphate (R01185, EC 3.1.3.25). Catalysed by myo-inositol-1(or 4)-monophosphatase: impa1, impa2.
1,2-Diacyl-sn-glycerol => Phosphatidate. ATP + 1,2-Diacyl-sn-glycerol <=> ADP + Phosphatidate (R02240, EC 2.7.1.107). Catalysed by diacylglycerol kinase (ATP): dgkzb (130073725), dgkaa (130075551), dgki (130079950), dgke (130081195), dgkg (130085888), dgkh (130086067), dgkab (130086244), 130089386, 130095636, si:dkey-172j4.3 (130102686), dgkb (130104352).
Phosphatidate => CDP-diacylglycerol. CTP + Phosphatidate <=> Diphosphate + CDP-diacylglycerol (R01799, EC 2.7.7.41). Catalysed by phosphatidate cytidylyltransferase: cds1 (130085008).
1-Phosphatidyl-D-myo-inositol => 1-Phosphatidyl-1D-myo-inositol 4-phosphate. ATP + 1-Phosphatidyl-D-myo-inositol <=> ADP + 1-Phosphatidyl-1D-myo-inositol 4-phosphate (R03361, EC 2.7.1.67). Catalysed by phosphatidylinositol 4-kinase A: 130072943, pi4kaa (130075877); phosphatidylinositol 4-kinase type 2: pi4k2b (130071391), pi4k2a (130076124); phosphatidylinositol 4-kinase B: pi4kb (130104406).
1-Phosphatidyl-1D-myo-inositol 4-phosphate => 1-Phosphatidyl-D-myo-inositol 4,5-bisphosphate. ATP + 1-Phosphatidyl-1D-myo-inositol 4-phosphate <=> ADP + 1-Phosphatidyl-D-myo-inositol 4,5-bisphosphate (R03469, EC 2.7.1.68). Catalysed by 1-phosphatidylinositol-4-phosphate 5-kinase: pip5k1ab (130070467), pip5k1cb (130075344), pip5k1ba (130076585), pip5k1ca (130089250), pip5k1bb (130091695), pip5k1aa (130097399).
1-Phosphatidyl-D-myo-inositol 4,5-bisphosphate => D-myo-Inositol 1,4,5-trisphosphate + 1,2-Diacyl-sn-glycerol. 1-Phosphatidyl-D-myo-inositol 4,5-bisphosphate + H2O <=> D-myo-Inositol 1,4,5-trisphosphate + 1,2-Diacyl-sn-glycerol (R03435, EC 3.1.4.11). Catalysed by phosphatidylinositol phospholipase C, gamma-1: plcg1; phosphatidylinositol phospholipase C, delta: plcd1b, plcd1a, plcd3b, plcd3a, plcd4b, plcd4a; phosphatidylinositol phospholipase C, beta: plcb4a, 130075785, plcb3, plcb2; phosphatidylinositol phospholipase C, gamma-2: plcg2; phosphatidylinositol phospholipase C, epsilon: plce1.
D-myo-Inositol 1,4,5-trisphosphate => 1D-myo-Inositol 1,4-bisphosphate. D-myo-Inositol 1,4,5-trisphosphate + H2O <=> 1D-myo-Inositol 1,4-bisphosphate + Orthophosphate (R03394, EC 3.1.3.56). Catalysed by inositol polyphosphate 5-phosphatase INPP5A: inpp5l (130081954).
1D-myo-Inositol 1,4-bisphosphate => myo-Inositol 4-phosphate. 1D-myo-Inositol 1,3,4-trisphosphate + H2O <=> D-myo-Inositol 3,4-bisphosphate + Orthophosphate (R03427, EC 3.1.3.57). Catalysed by inositol polyphosphate 1-phosphatase: inpp1 (130086237).
myo-Inositol 4-phosphate => myo-Inositol. myo-Inositol 4-phosphate + H2O <=> myo-Inositol + Orthophosphate (R01186, EC 3.1.3.25). Catalysed by myo-inositol-1(or 4)-monophosphatase: impa1, impa2.
D-myo-Inositol 1,4,5-trisphosphate => 1D-myo-Inositol 1,3,4,5-tetrakisphosphate. ATP + D-myo-Inositol 1,4,5-trisphosphate <=> ADP + 1D-myo-Inositol 1,3,4,5-tetrakisphosphate (R03433, EC 2.7.1.127). Catalysed by 1D-myo-inositol-triphosphate 3-kinase: itpkca (130096454), itpka (130100752), itpkb (130103005), itpkcb (130103875).
1D-myo-Inositol 1,3,4,5-tetrakisphosphate => 1D-myo-Inositol 1,3,4-trisphosphate. 1D-myo-Inositol 1,3,4,5-tetrakisphosphate + H2O <=> 1D-myo-Inositol 1,3,4-trisphosphate + Orthophosphate (R03430, EC 3.1.3.56). Catalysed by inositol polyphosphate 5-phosphatase INPP5A: inpp5l.
1D-myo-Inositol 1,3,4-trisphosphate => D-myo-Inositol 3,4-bisphosphate. 1D-myo-Inositol 1,4-bisphosphate + H2O <=> myo-Inositol 4-phosphate + Orthophosphate (R03393, EC 3.1.3.57). Catalysed by inositol polyphosphate 1-phosphatase: inpp1.
1D-myo-Inositol 1,3,4-trisphosphate => 1D-myo-Inositol 1,3,4,6-tetrakisphosphate. ATP + 1D-myo-Inositol 1,3,4-trisphosphate <=> ADP + 1D-myo-Inositol 1,3,4,6-tetrakisphosphate (R03429, EC 2.7.1.159). Catalysed by inositol-1,3,4-trisphosphate 5/6-kinase / inositol-tetrakisphosphate 1-kinase: itpk1b (130088336), itpk1a (130091846).
1D-myo-Inositol 1,3,4,6-tetrakisphosphate => 1D-myo-Inositol 1,3,4,5,6-pentakisphosphate. ATP + 1D-myo-Inositol 1,3,4,6-tetrakisphosphate <=> ADP + 1D-myo-Inositol 1,3,4,5,6-pentakisphosphate (R03478, EC 2.7.1.140). Catalysed by inositol-polyphosphate multikinase: ipmkb (130080529), ipmka (130106377).
1D-myo-Inositol 1,3,4,5,6-pentakisphosphate => Phytic acid. Phytic acid + ADP <=> 1D-myo-Inositol 1,3,4,5,6-pentakisphosphate + ATP (R05202, EC 2.7.1.158). Catalysed by inositol-pentakisphosphate 2-kinase: ippk (130077287).
Phytic acid => 1-Diphosinositol pentakisphosphate. ATP + Phytic acid <=> ADP + 1-Diphosinositol pentakisphosphate (R05799, EC 2.7.4.24). Catalysed by inositol-hexakisphosphate/diphosphoinositol-pentakisphosphate 1-kinase: ppip5k1b (130085358), ppip5k1a (130091216), ppip5k2 (130099734).
1-Diphosinositol pentakisphosphate => 1D-myo-Inositol 1,5-bis(diphosphate) 2,3,4,6-tetrakisphosphate. ATP + 1-Diphosinositol pentakisphosphate <=> ADP + 1D-myo-Inositol 1,5-bis(diphosphate) 2,3,4,6-tetrakisphosphate (R10548, EC 2.7.4.21). Catalysed by inositol-hexakisphosphate 5-kinase: ip6k1 (130075366), ip6k2a (130087437), ip6k2b (130087529).
Phytic acid => 5-PP-InsP5. ATP + Phytic acid <=> ADP + 5-PP-InsP5 (R09087, EC 2.7.4.21). Catalysed by inositol-hexakisphosphate 5-kinase: ip6k1, ip6k2a, ip6k2b.
5-PP-InsP5 => 1D-myo-Inositol 1,5-bis(diphosphate) 2,3,4,6-tetrakisphosphate. ATP + 5-PP-InsP5 <=> ADP + 1D-myo-Inositol 1,5-bis(diphosphate) 2,3,4,6-tetrakisphosphate (R08964, EC 2.7.4.24). Catalysed by inositol-hexakisphosphate/diphosphoinositol-pentakisphosphate 1-kinase: ppip5k1b, ppip5k1a, ppip5k2.
1D-myo-Inositol 1,3,4-trisphosphate => D-myo-Inositol 1,3-bisphosphate. 1D-myo-Inositol 1,3,4-trisphosphate + H2O <=> D-myo-Inositol 1,3-bisphosphate + Orthophosphate (R10950, EC 3.1.3.66). Catalysed by inositol polyphosphate-4-phosphatase: inpp4aa (130078151), inpp4b (130082364).
D-myo-Inositol 1,3-bisphosphate => Inositol 1-phosphate. D-myo-Inositol 1,3-bisphosphate + H2O <=> Inositol 1-phosphate + Orthophosphate (R03330, EC 3.1.3.64). Catalysed by myotubularin: mtm1 (130102640).
1D-myo-Inositol 1,3,4,5-tetrakisphosphate => 1D-myo-Inositol 1,3,4,5,6-pentakisphosphate. ATP + 1D-myo-Inositol 1,3,4,5-tetrakisphosphate <=> ADP + 1D-myo-Inositol 1,3,4,5,6-pentakisphosphate (R10953, EC 2.7.1.151). Catalysed by inositol-polyphosphate multikinase: ipmkb, ipmka.
D-myo-Inositol 1,4,5-trisphosphate => 1D-myo-Inositol 1,4,5,6-tetrakisphosphate. ATP + D-myo-Inositol 1,4,5-trisphosphate <=> ADP + 1D-myo-Inositol 1,4,5,6-tetrakisphosphate (R05800, EC 2.7.1.151). Catalysed by inositol-polyphosphate multikinase: ipmkb, ipmka.
1D-myo-Inositol 1,4,5,6-tetrakisphosphate => 1D-myo-Inositol 1,3,4,5,6-pentakisphosphate. ATP + 1D-myo-Inositol 1,4,5,6-tetrakisphosphate <=> ADP + 1D-myo-Inositol 1,3,4,5,6-pentakisphosphate (R05801, EC 2.7.1.151). Catalysed by inositol-polyphosphate multikinase: ipmkb, ipmka.
1-Phosphatidyl-D-myo-inositol 4,5-bisphosphate => 1-Phosphatidyl-1D-myo-inositol 4-phosphate. 1-Phosphatidyl-D-myo-inositol 4,5-bisphosphate + H2O <=> 1-Phosphatidyl-1D-myo-inositol 4-phosphate + Orthophosphate (R04404, EC 3.1.3.36). Catalysed by inositol polyphosphate 5-phosphatase INPP5B/F: 130085721, ocrl (130090914); inositol polyphosphate 5-phosphatase INPP5E: inpp5e (130071969); synaptojanin: synj1 (130082817).
1-Phosphatidyl-1D-myo-inositol 4-phosphate => 1-Phosphatidyl-1D-myo-inositol 3,4-bisphosphate. ATP + 1-Phosphatidyl-1D-myo-inositol 4-phosphate <=> ADP + 1-Phosphatidyl-1D-myo-inositol 3,4-bisphosphate (R05795, EC 2.7.1.154). Catalysed by phosphatidylinositol-4-phosphate 3-kinase: pik3c2a (130088945), pik3c2b (130103587), pik3c2g (130106022); phosphoinositide-3-kinase regulatory subunit alpha/beta/delta: pik3r2 (130070871), 130091371, pik3r1 (130099701).
1-Phosphatidyl-1D-myo-inositol 3,4-bisphosphate => 1-Phosphatidyl-1D-myo-inositol 3-phosphate. D-myo-Inositol 3,4-bisphosphate + H2O <=> 1D-myo-Inositol 3-phosphate + Orthophosphate (R04372, EC 3.1.3.66). Catalysed by inositol polyphosphate-4-phosphatase: inpp4aa, inpp4b.
1-Phosphatidyl-1D-myo-inositol 3-phosphate => 1-Phosphatidyl-D-myo-inositol. 1-Phosphatidyl-1D-myo-inositol 3-phosphate + H2O <=> 1-Phosphatidyl-D-myo-inositol + Orthophosphate (R03363, EC 3.1.3.64, 3.1.3.67). Catalysed by myotubularin: mtm1; phosphatidylinositol-3,4,5-trisphosphate 3-phosphatase and dual-specificity protein phosphatase PTEN: ptenb (130086854), ptena (130097443).
1-Phosphatidyl-D-myo-inositol => 1-Phosphatidyl-1D-myo-inositol 3-phosphate. ATP + 1-Phosphatidyl-D-myo-inositol <=> ADP + 1-Phosphatidyl-1D-myo-inositol 3-phosphate (R03362, EC 2.7.1.137, 2.7.1.154). Catalysed by phosphatidylinositol 3-kinase: pik3c3 (130102602); phosphatidylinositol-4-phosphate 3-kinase: pik3c2a, pik3c2b, pik3c2g; phosphoinositide-3-kinase regulatory subunit alpha/beta/delta: pik3r2, 130091371, pik3r1.
1-Phosphatidyl-1D-myo-inositol 3-phosphate => 1-Phosphatidyl-1D-myo-inositol 3,5-bisphosphate. ATP + 1-Phosphatidyl-1D-myo-inositol 3-phosphate <=> ADP + 1-Phosphatidyl-1D-myo-inositol 3,5-bisphosphate (R05802, EC 2.7.1.150). Catalysed by 1-phosphatidylinositol-3-phosphate 5-kinase: pikfyve (130076870).
1-Phosphatidyl-1D-myo-inositol 3,5-bisphosphate => 1-Phosphatidyl-1D-myo-inositol 5-phosphate. 1-Phosphatidyl-1D-myo-inositol 3,5-bisphosphate + H2O <=> 1-Phosphatidyl-1D-myo-inositol 5-phosphate + Orthophosphate (R10928, EC 3.1.3.95). Catalysed by myotubularin: mtm1; myotubularin-related protein 1/2: mtmr2 (130091875), mtmr1b (130095491), mtmr1a (130102639); myotubularin-related protein 3/4: mtmr4 (130077409), mtmr3 (130091479), 130101100; myotubularin-related protein 6/7/8: mtmr7a (130071433), mtmr6 (130083945), mtmr7b (130089472), mtmr8 (130091922).
1-Phosphatidyl-1D-myo-inositol 5-phosphate => 1-Phosphatidyl-D-myo-inositol 4,5-bisphosphate. ATP + 1-Phosphatidyl-1D-myo-inositol 5-phosphate <=> ADP + 1-Phosphatidyl-D-myo-inositol 4,5-bisphosphate (R05803, EC 2.7.1.149). Catalysed by 1-phosphatidylinositol-5-phosphate 4-kinase: pip4k2ab (130070919), pip4k2cb (130086234), pip4k2aa (130087647), pip4k2ca (130090573).
1-Phosphatidyl-D-myo-inositol 4,5-bisphosphate => Phosphatidylinositol-3,4,5-trisphosphate. ATP + 1-Phosphatidyl-D-myo-inositol 4,5-bisphosphate <=> ADP + Phosphatidylinositol-3,4,5-trisphosphate (R04545, EC 2.7.1.153). Catalysed by phosphatidylinositol-4,5-bisphosphate 3-kinase catalytic subunit alpha/beta/delta: pik3cd (130074061), pik3ca (130083550), pik3cb (130104548); phosphoinositide-3-kinase regulatory subunit alpha/beta/delta: pik3r2, 130091371, pik3r1.
Phosphatidylinositol-3,4,5-trisphosphate => 1-Phosphatidyl-D-myo-inositol 4,5-bisphosphate. Phosphatidylinositol-3,4,5-trisphosphate + H2O <=> 1-Phosphatidyl-D-myo-inositol 4,5-bisphosphate + Orthophosphate (R04513, EC 3.1.3.67). Catalysed by phosphatidylinositol-3,4,5-trisphosphate 3-phosphatase and dual-specificity protein phosphatase PTEN: ptenb, ptena.
1-Phosphatidyl-D-myo-inositol 4,5-bisphosphate => 1-Phosphatidyl-1D-myo-inositol 5-phosphate. 1-Phosphatidyl-D-myo-inositol 4,5-bisphosphate + H2O <=> 1-Phosphatidyl-1D-myo-inositol 5-phosphate + Orthophosphate (R08981, EC 3.1.3.78). Catalysed by phosphatidylinositol-4,5-bisphosphate 4-phosphatase: pip4p2 (130084677), pip4p1a (130092028), pip4p1b (130096900).
Phosphatidylinositol-3,4,5-trisphosphate => 1-Phosphatidyl-1D-myo-inositol 3,4-bisphosphate. Phosphatidylinositol-3,4,5-trisphosphate + H2O <=> 1-Phosphatidyl-1D-myo-inositol 3,4-bisphosphate + Orthophosphate (R09827, EC 3.1.3.36, 3.1.3.86). Catalysed by inositol polyphosphate 5-phosphatase INPP5B/F: 130085721, ocrl; phosphatidylinositol-3,4,5-trisphosphate 5-phosphatase 1: inpp5d (130081300); phosphatidylinositol-3,4,5-trisphosphate 5-phosphatase 2: inppl1b (130069649), inppl1a (130085499); inositol polyphosphate 5-phosphatase INPP5E: inpp5e; synaptojanin: synj1.
1-Phosphatidyl-1D-myo-inositol 3,4-bisphosphate => 1-Phosphatidyl-1D-myo-inositol 4-phosphate. 1-Phosphatidyl-1D-myo-inositol 3,4-bisphosphate + H2O <=> 1-Phosphatidyl-1D-myo-inositol 4-phosphate + Orthophosphate (R06875, EC 3.1.3.64). Catalysed by myotubularin: mtm1.
1-Phosphatidyl-1D-myo-inositol 4-phosphate => 1,2-Diacyl-sn-glycerol + 1D-myo-Inositol 1,4-bisphosphate. 1-Phosphatidyl-1D-myo-inositol 4-phosphate + H2O <=> 1D-myo-Inositol 1,4-bisphosphate + 1,2-Diacyl-sn-glycerol (R10952, EC 3.1.4.11). Catalysed by phosphatidylinositol phospholipase C, gamma-1: plcg1; phosphatidylinositol phospholipase C, delta: plcd1b, plcd1a, plcd3b, plcd3a, plcd4b, plcd4a; phosphatidylinositol phospholipase C, beta: plcb4a, 130075785, plcb3, plcb2; phosphatidylinositol phospholipase C, gamma-2: plcg2; phosphatidylinositol phospholipase C, epsilon: plce1.
1-Phosphatidyl-1D-myo-inositol 4-phosphate => 1-Phosphatidyl-D-myo-inositol. 1-Phosphatidyl-1D-myo-inositol 4-phosphate + H2O <=> 1-Phosphatidyl-D-myo-inositol + Orthophosphate (R11680, EC 3.1.3.-). Catalysed by phosphatidylinositol 4-phosphatase: sacm1la (130087931), sacm1lb (130091528); phosphatidylinositol 4-phosphatase: inpp5f (130089636).
1-Phosphatidyl-D-myo-inositol => 1-Phosphatidyl-1D-myo-inositol 5-phosphate. ATP + 1-Phosphatidyl-D-myo-inositol <=> ADP + 1-Phosphatidyl-1D-myo-inositol 5-phosphate (R10951, EC 2.7.1.150). Catalysed by 1-phosphatidylinositol-3-phosphate 5-kinase: pikfyve.

Other genes on the map:
calml4b (130070526): calmodulin [K02183]
calm1a (130073452): calmodulin [K02183]
calm3b (130073997): calmodulin [K02183]
calm2b (130088685): calmodulin [K02183]
calm3a (130095747): calmodulin [K02183]
calm1b (130096092): calmodulin [K02183]
calml4a (130099655): calmodulin [K02183]
calm2a (130106342): calmodulin [K02183]
prkcab (130084493): protein kinase C alpha type isoform X1 [K02677; EC 2.7.11.13]
itpr1b (130083516): inositol 1,4,5-trisphosphate receptor type 1 isoform X1 [K04958]
itpr1a (130087534): inositol 1,4,5-trisphosphate receptor type 1 isoform X1 [K04958]
itpr2 (130094764): inositol 1,4,5-trisphosphate receptor type 2 isoform X1 [K04959]
itpr3 (130086199): inositol 1,4,5-trisphosphate receptor type 3 [K04960]
bpnt2 (130094507): Golgi-resident PAP phosphatase [K15759; EC 3.1.3.7]
prkcbb (130075873): protein kinase C beta type isoform X1 [K19662; EC 2.7.11.13]
prkcba (130096866): protein kinase C, beta a isoform X1 [K19662; EC 2.7.11.13]
prkcg (130103639): protein kinase C alpha type [K19663; EC 2.7.11.13]
